Protein pupylation in Mycolicibacterium austroafricanum

Class: Protein modification. Proteins placed by automatic annotation (unreviewed entries).

Other members. Genes: pafA (AELLOGFF_02168, A0A5S9RAW1)
